RNA processing > RNA 3'-end processing > mRNA polyadenylation > Cleavage Stimulatory Factor (CstF) complex > component CstF64/Rna15
Populus trichocarpa, MapMan bin assignment (PLAZA 5.0)

Identifier: 16.3.1.3.2
Parent bin: RNA processing > RNA 3'-end processing > mRNA polyadenylation > Cleavage Stimulatory Factor (CstF) complex

Genes assigned to this bin (1):
- LOC7480732 (cleavage stimulating factor 64)
